Organism: Dokdonia pacifica. Proteins placed by automatic annotation (unreviewed entries).

Sub-pathway: CTP from cytidine
Step 1 of 3: uridine/cytidine kinase (EC 2.7.1.48). Genes: SAMN06265376_10396 (A0A238ZB14)
  cytidine + ATP = CMP + ADP + H(+) [RHEA:24674]
  uridine + ATP = UMP + ADP + H(+) [RHEA:16825]

Pathway: CTP biosynthesis via salvage pathway (pyrimidine metabolism) in Dokdonia pacifica.
